Protein neddylation in Aspergillus caelatus

Class: Protein modification. Proteins placed by automatic annotation (unreviewed entries).

Other members. Genes: BDV27DRAFT_133527 (A0A5N6ZU45), BDV27DRAFT_155036 (A0A5N7AE23)
